EMBL GEMs Corynebacterium uterequi DSM 45634: Transport
Organism: Corynebacterium uterequi DSM 45634
67 reactions and 54 genes.
The model file names no subsystems; reactions are grouped by the subsystem or pathway that their identifiers have in BiGG, VMH, KEGG or MetaCyc, so a group may be only a fragment of its pathway.

reaction | equation | compartment | EC | gene rule | PMID
2PGLYCt6: 2 Phosphoglycolate transport inout via proton symport | H+ [extracellular space] + 2-Phosphoglycolate [extracellular space] <=> 2-Phosphoglycolate [cytosol] + H+ [cytosol] | several | - | - | -
5MTRt2: 5 Methylthio D ribose transport inout via proton symport | 5-Methylthio-D-ribose [extracellular space] + H+ [extracellular space] <=> 5-Methylthio-D-ribose [cytosol] + H+ [cytosol] | several | - | - | -
ABZtex: 4 aminobenzoate extracellular to cytosol | 4-Aminobenzoate [extracellular space] <=> 4-Aminobenzoate [cytosol] | several | - | - | -
ACGApts: N-Acetyl-D-glucosamine transport via PEP:Pyr PTS | Phosphoenolpyruvate [cytosol] + N-Acetyl-D-glucosamine [extracellular space] => N-Acetyl-D-glucosamine 6-phosphate [cytosol] + Pyruvate [cytosol] | several | - | - | -
ACYSBMNt | Acetyl-cystine-bimane [cytosol] <=> Acetyl-cystine-bimane [extracellular space] | several | - | - | -
ARBt2r: L-arabinose transport via proton symport | L-Arabinose [extracellular space] + H+ [extracellular space] <=> L-Arabinose [cytosol] + H+ [cytosol] | several | - | WP_052844135.1 | -
BALAt2r: Beta Alanine transport in via proton symport | Beta-Alanine [extracellular space] + H+ [extracellular space] => Beta-Alanine [cytosol] + H+ [cytosol] | several | - | WP_047258723.1 | -
BMNt | Bimane [cytosol] <=> Bimane [extracellular space] | several | - | - | -
CAt4: Calcium transport inout via proton antiporter | Calcium [cytosol] + H+ [extracellular space] <=> H+ [cytosol] + Calcium [extracellular space] | several | - | - | -
CHOLSabc_1: Choline sulfate transport in via ABC system | ATP [cytosol] + H2O [cytosol] + Choline sulfate [extracellular space] => ADP [cytosol] + H+ [cytosol] + Phosphate [cytosol] + Choline sulfate [cytosol] | several | - | - | -
CLt3r_2: Chloride transport via proton antiport (2:1) (periplasm) | H+ [cytosol] + 2 Chloride [extracellular space] <=> 2 Chloride [cytosol] + H+ [extracellular space] | several | - | - | -
CYSGLYt2ir: Cys Gly transport in via symport | Cys-Gly [extracellular space] + H+ [extracellular space] => Cys-Gly [cytosol] + H+ [cytosol] | several | - | - | -
CYTDt2: Cytidine transport in via proton symport | Cytidine [extracellular space] + H+ [extracellular space] => Cytidine [cytosol] + H+ [cytosol] | several | - | WP_047259809.1 | -
DALAt2r: D-alanine transport via proton symport | D-Alanine [extracellular space] + H+ [extracellular space] <=> D-Alanine [cytosol] + H+ [cytosol] | several | - | WP_047259821.1 or WP_047260739.1 | -
DHAt: Dihydroxyacetone transport via facilitated diffusion | Dihydroxyacetone [extracellular space] <=> Dihydroxyacetone [cytosol] | several | - | - | -
DSERt2: D-serine transport via proton symport | H+ [extracellular space] + D-Serine [extracellular space] <=> H+ [cytosol] + D-Serine [cytosol] | several | - | WP_047260739.1 | -
FE2abc: Iron (II) transport via ABC system | ATP [cytosol] + H2O [cytosol] + Fe2+ [extracellular space] => ADP [cytosol] + Fe2+ [cytosol] + H+ [cytosol] + Phosphate [cytosol] | several | - | WP_047260003.1 or (WP_047260414.1 and WP_052844163.1) | -
FE3abc: Iron (III) transport via ABC system | ATP [cytosol] + H2O [cytosol] + Fe3+ [extracellular space] => ADP [cytosol] + Fe3+ [cytosol] + H+ [cytosol] + Phosphate [cytosol] | several | 3.6.3.30 | WP_047260414.1 and WP_052844163.1 | -
FOLt: Folate transport via proton simport | H+ [extracellular space] + Folate [extracellular space] <=> H+ [cytosol] + Folate [cytosol] | several | - | - | -
FRUt3: D-fructose transport in via proton symport (periplasm) | D-Fructose [periplasm] + H+ [periplasm] => D-Fructose [cytosol] + H+ [cytosol] | several | - | WP_047260153.1 | -
GLCabc: D-glucose transport via ABC system | ATP [cytosol] + H2O [cytosol] + D-Glucose [extracellular space] => ADP [cytosol] + D-Glucose [cytosol] + H+ [cytosol] + Phosphate [cytosol] | several | 3.6.3.17 | WP_047260013.1 and WP_047260023.1 and WP_047260716.1 | -
GLCNt2r: D-gluconate transport via proton symport, reversible | D-Gluconate [extracellular space] + H+ [extracellular space] <=> D-Gluconate [cytosol] + H+ [cytosol] | several | - | WP_047260077.1 | -
GLUCAN2abc: Glucan transport via ATP transporter | ATP [cytosol] + H2O [cytosol] + Beta-1,3/1,4-glucan (Barley, n=6, Glc beta1->3,4 Glc) [extracellular space] => ADP [cytosol] + H+ [cytosol] + Phosphate [cytosol] + Beta-1,3/1,4-glucan (Barley, n=6, Glc beta1->3,4 Glc) [cytosol] | several | - | - | -
GLUCANabc: Glucan transport via ATP transporter | ATP [cytosol] + H2O [cytosol] + Beta-1,3/1,4-glucan (Barley, n=4, Glc beta1->3,4 Glc) [extracellular space] => ADP [cytosol] + H+ [cytosol] + Phosphate [cytosol] + Beta-1,3/1,4-glucan (Barley, n=4, Glc beta1->3,4 Glc) [cytosol] | several | - | - | -
GLUt2r: L glutamate transport via proton symport  reversible | L-Glutamate [extracellular space] + H+ [extracellular space] <=> L-Glutamate [cytosol] + H+ [cytosol] | several | - | WP_047259313.1 | -
GLYBt2r: Glycine betaine transport via proton symport, reversible | Glycine betaine [extracellular space] + H+ [extracellular space] <=> Glycine betaine [cytosol] + H+ [cytosol] | several | - | WP_047259982.1 or WP_082121249.1 | -
GLYC3Pabc: Sn-Glycerol 3-phosphate transport via ABC system | ATP [cytosol] + H2O [cytosol] + Glycerol 3-phosphate [extracellular space] => ADP [cytosol] + Glycerol 3-phosphate [cytosol] + H+ [cytosol] + Phosphate [cytosol] | several | 3.6.3.20 | (WP_047259134.1 and WP_047260010.1 and WP_047260012.1) or (WP_047260121.1 and WP_047260122.1 and WP_047260123.1 and WP_047260740.1) | -
GLYCt1: Glycerol transport via uniport (facilitated diffusion) | Glycerol [extracellular space] => Glycerol [cytosol] | several | - | WP_047260062.1 | -
HDCAt2pp: Hexadecanoate transport via proton symport | H+ [periplasm] + Hexadecanoate (n-C16:0) [periplasm] => H+ [cytosol] + Hexadecanoate (n-C16:0) [cytosol] | several | - | WP_047260209.1 | -
HISt2r: L histidine reversible transport via proton symport | H+ [extracellular space] + L-Histidine [extracellular space] <=> H+ [cytosol] + L-Histidine [cytosol] | several | - | WP_047259455.1 | -
ILEt2r: L isoleucine reversible transport via proton symport | H+ [extracellular space] + L-Isoleucine [extracellular space] <=> H+ [cytosol] + L-Isoleucine [cytosol] | several | - | WP_047259980.1 or (WP_047260434.1 and WP_047260794.1) | -
INSTt2: Inositol transport in via proton symport | H+ [extracellular space] + Myo-Inositol [extracellular space] <=> H+ [cytosol] + Myo-Inositol [cytosol] | several | - | WP_047260102.1 | -
LEUt2r: L leucine reversible transport via proton symport | H+ [extracellular space] + L-Leucine [extracellular space] <=> H+ [cytosol] + L-Leucine [cytosol] | several | - | WP_047259980.1 or (WP_047260434.1 and WP_047260794.1) | -
LMN2abc: Laminoribiose transport via ABC-transporter | ATP [cytosol] + H2O [cytosol] + Laminaribiose [extracellular space] => ADP [cytosol] + H+ [cytosol] + Phosphate [cytosol] + Laminaribiose [cytosol] | several | - | - | -
MALTabc: Maltose transport via ABC system | ATP [cytosol] + H2O [cytosol] + Maltose [extracellular space] => ADP [cytosol] + H+ [cytosol] + Maltose [cytosol] + Phosphate [cytosol] | several | 3.6.3.19 | WP_047260013.1 and WP_047260023.1 and WP_047260716.1 | -
MALTHPabc | ATP [cytosol] + H2O [cytosol] + Maltoheptaose [extracellular space] => ADP [cytosol] + H+ [cytosol] + Maltoheptaose [cytosol] + Phosphate [cytosol] | several | - | WP_047260013.1 and WP_047260023.1 and WP_047260716.1 | -
MALtpp: Malate transport via diffusion (periplasm to cytosol) | H+ [periplasm] + L-Malate [periplasm] <=> H+ [cytosol] + L-Malate [cytosol] | several | - | - | -
METabc: L-methionine transport via ABC system | ATP [cytosol] + H2O [cytosol] + L-Methionine [extracellular space] => ADP [cytosol] + H+ [cytosol] + L-Methionine [cytosol] + Phosphate [cytosol] | several | - | WP_047259043.1 and WP_047259044.1 and WP_047259045.1 | -
MGt5: Magnesium transport in/out via permease (no H+) | Magnesium [extracellular space] => Magnesium [cytosol] | several | - | WP_047259340.1 or WP_052844041.1 | -
MNabc: Manganese transport via ABC system | ATP [cytosol] + H2O [cytosol] + Mn2+ [extracellular space] => ADP [cytosol] + H+ [cytosol] + Mn2+ [cytosol] + Phosphate [cytosol] | several | 3.6.3.35 | WP_047259047.1 and WP_047259048.1 and WP_047259049.1 and WP_047260519.1 | -
OAO5t3pp: O-antigen unit (O5) translocase | H+ [periplasm] + Undecaprenyl diphosphate galactose-rhamnose-mannose-abequose-acetyl [cytosol] => H+ [cytosol] + Undecaprenyl diphosphate galactose-rhamnose-mannose-abequose-acetyl [periplasm] | several | - | - | -
OAO5t3ex: O-antigen unit (O5) translocase | Undecaprenyl diphosphate galactose-rhamnose-mannose-abequose-acetyl [periplasm] => Undecaprenyl diphosphate galactose-rhamnose-mannose-abequose-acetyl [extracellular space] | several | - | - | -
OCDCAt2pp: Octadecanoate transport via proton symport | H+ [periplasm] + Octadecanoate (n-C18:0) [periplasm] => H+ [cytosol] + Octadecanoate (n-C18:0) [cytosol] | several | - | - | -
PDIMAT: Pdima translocase | Phthiocerol dimycocerosate A (Mtb) [cytosol] => Phthiocerol dimycocerosate A (Mtb) [extracellular space] | several | - | - | -
PIabc: Phosphate transport via ABC system | ATP [cytosol] + H2O [cytosol] + Phosphate [extracellular space] => ADP [cytosol] + H+ [cytosol] + 2 Phosphate [cytosol] | several | 3.6.3.27 | WP_047260133.1 | -
RAFFINt2: Raffinose transport in via proton symport | H+ [extracellular space] + Raffinose [extracellular space] => H+ [cytosol] + Raffinose [cytosol] | several | - | - | -
SKMt2 | H+ [extracellular space] + Shikimate [extracellular space] <=> H+ [cytosol] + Shikimate [cytosol] | several | - | WP_082121275.1 | -
SO4t2: Sulfate transport in via proton symport | H+ [extracellular space] + Sulfate [extracellular space] => H+ [cytosol] + Sulfate [cytosol] | several | - | WP_047260779.1 | -
SUCpts: Sucrose transport via PEP:Pyr PTS | Phosphoenolpyruvate [cytosol] + Sucrose [extracellular space] => Pyruvate [cytosol] + Sucrose 6-phosphate [cytosol] | several | - | - | -
THMDt2: Thymidine transport in via proton symport | H+ [extracellular space] + Thymidine [extracellular space] => H+ [cytosol] + Thymidine [cytosol] | several | - | WP_047259809.1 | -
THRt2r: L threonine reversible transport via proton symport | H+ [extracellular space] + L-Threonine [extracellular space] <=> H+ [cytosol] + L-Threonine [cytosol] | several | - | WP_047260160.1 | -
TREabc: Trehalose  transport via ABC system | ATP [cytosol] + H2O [cytosol] + Trehalose [extracellular space] => ADP [cytosol] + H+ [cytosol] + Phosphate [cytosol] + Trehalose [cytosol] | several | - | WP_047260013.1 and WP_047260023.1 and WP_047260716.1 | -
URAt2: Uracil transport in via proton symport | H+ [extracellular space] + Uracil [extracellular space] => H+ [cytosol] + Uracil [cytosol] | several | - | WP_047259731.1 | -
VALt2r: L valine reversible transport via proton symport | H+ [extracellular space] + L-Valine [extracellular space] <=> H+ [cytosol] + L-Valine [cytosol] | several | - | WP_047259980.1 or (WP_047260434.1 and WP_047260794.1) | -
XYL3abc: Xylotriose ABC transport | ATP [cytosol] + H2O [cytosol] + Xylotriose [extracellular space] => ADP [cytosol] + H+ [cytosol] + Phosphate [cytosol] + Xylotriose [cytosol] | several | - | - | -
XYLabc: D-xylose transport via ABC system | ATP [cytosol] + H2O [cytosol] + D-Xylose [extracellular space] => ADP [cytosol] + H+ [cytosol] + Phosphate [cytosol] + D-Xylose [cytosol] | several | - | WP_047260013.1 and WP_047260023.1 and WP_047260716.1 | -
XYLBabc: Xylobiose ABC transport | ATP [cytosol] + H2O [cytosol] + Xylobiose [extracellular space] => ADP [cytosol] + H+ [cytosol] + Phosphate [cytosol] + Xylobiose [cytosol] | several | - | - | -
COabc: Cobalt transport via ABC system | ATP [cytosol] + H2O [cytosol] + Co2+ [extracellular space] => ADP [cytosol] + Co2+ [cytosol] + H+ [cytosol] + Phosphate [cytosol] | several | - | WP_047259318.1 and WP_082121395.1 | -
COBALTt5: Cobalt (Co+2) transport via diffusion (extracellular to cytoplasm) | Co2+ [cytosol] <=> Co2+ [extracellular space] | several | - | WP_052844041.1 | -
Cuabc: Copper transport via ABC system | ATP [cytosol] + H2O [cytosol] + Cu2+ [extracellular space] => ADP [cytosol] + Cu2+ [cytosol] + H+ [cytosol] + Phosphate [cytosol] | several | 3.6.3.4 | WP_082121434.1 | -
Cut1: Copper export via ATPase | ATP [cytosol] + Cu2+ [cytosol] + H2O [cytosol] => ADP [cytosol] + H+ [cytosol] + Phosphate [cytosol] + Cu2+ [extracellular space] | several | 3.6.3.4 | WP_082121434.1 | -
FORt2: Formate transport in via proton symport | Formate [extracellular space] + H+ [extracellular space] => Formate [cytosol] + H+ [cytosol] | several | - | WP_047258979.1 | -
FORt3: Formate transport out via proton antiport | Formate [cytosol] + H+ [extracellular space] => H+ [cytosol] + Formate [extracellular space] | several | - | WP_047258979.1 | -
NO2t2r: Nitrite transport in via proton symport, reversible | H+ [extracellular space] + Nitrite [extracellular space] <=> H+ [cytosol] + Nitrite [cytosol] | several | - | WP_047258979.1 or WP_047259377.1 | -
NO3t7: Nitrate transport in via nitrite antiport | Nitrite [cytosol] + Nitrate [extracellular space] => Nitrate [cytosol] + Nitrite [extracellular space] | several | - | WP_047259377.1 | -
RIBabc: D-ribose transport via ABC system | ATP [cytosol] + H2O [cytosol] + D-Ribose [extracellular space] => ADP [cytosol] + H+ [cytosol] + Phosphate [cytosol] + D-Ribose [cytosol] | several | 3.6.3.17 | (WP_047260013.1 and WP_047260023.1 and WP_047260716.1) or (WP_047259291.1 and WP_047259292.1 and WP_047259294.1 and WP_052844021.1) or (WP_047259292.1 and WP_047259294.1 and WP_047260358.1 and WP_052844021.1) | -
RIBabc1: D ribose transport out via ABC system | ATP [cytosol] + H2O [cytosol] + D-Ribose [cytosol] => ADP [cytosol] + H+ [cytosol] + Phosphate [cytosol] + D-Ribose [extracellular space] | several | - | WP_047259291.1 and WP_047259292.1 and WP_047259294.1 and WP_052844021.1 | -